Isopentenyl diphosphate biosynthesis via mevalonate pathway in Hanseniaspora guilliermondii

Class: Isoprenoid biosynthesis. Proteins placed by automatic annotation (unreviewed entries).

Sub-pathway: isopentenyl diphosphate from (R)-mevalonate
Step 1 of 3: mevalonate kinase (EC 2.7.1.36). Genes: HGUI_02925 (A0A1L0CP70)
  (R)-mevalonate + ATP = (R)-5-phosphomevalonate + ADP + H(+) [RHEA:17065]
Step 2 of 3: phosphomevalonate kinase (EC 2.7.4.2). Genes: HGUI_02976 (A0A1L0B2T2)
  (R)-5-phosphomevalonate + ATP = (R)-5-diphosphomevalonate + ADP [RHEA:16341]
Step 3 of 3: diphosphomevalonate decarboxylase (EC 4.1.1.33). Genes: HGUI_03299 (A0A1L0B7N2)
  (R)-5-diphosphomevalonate + ATP = isopentenyl diphosphate + ADP + CO2 + phosphate [RHEA:23732]
